Cysteine biosynthesis in Kingella kingae NCTC10529

Genome GCF_900475905.1 (Betaproteobacteria); 3 of 8 orthologous groups present.

- CysH, Phosphoadenylyl sulfate (PAPS) reductase (COG0175; EC 1.8.4.8): DQN52_RS04260 (WP_003785298.1, 372 aa)
  [thioredoxin]-disulfide + sulfite + adenosine 3',5'-bisphosphate + 2 H(+) = [thioredoxin]-dithiol + 3'-phosphoadenylyl sulfate
- CysE, Serine acetyltransferase (COG1045; EC 2.3.1.30): DQN52_RS08250 (WP_003786656.1, 266 aa)
  L-serine + acetyl-CoA = O-acetyl-L-serine + CoA
- CysK, Cysteine synthase (COG0031; EC 2.5.1.47): DQN52_RS00750 (WP_003787149.1, 310 aa)
  O-acetyl-L-serine + hydrogen sulfide = L-cysteine + acetate
Not found in this genome: CysN (COG2895), MET3 (COG2046), CysC (COG0529), CysJ (COG0369), CysI (COG0155)
